Organism: Niallia circulans FDAARGOS 783, genome GCF_013267435.1 (Bacilli); 2 of 3 orthologous groups of one pathway present.

- LipA, Lipoate synthase (COG0320; EC 2.8.1.8): FOC77_RS19965 (WP_235844501.1, 304 aa)
- LplA, Lipoate-protein ligase A (COG0095; EC 6.3.1.20): FOC77_RS07245 (WP_047943079.1, 329 aa), FOC77_RS16855 (WP_061798495.1, 278 aa), FOC77_RS24360 (WP_061796902.1, 281 aa)
Not found in this genome: LipB (COG0321)

Pathway or system: Lipoate biosynthesis.
